One subsystem of EMBL GEMs Terasakiella pusilla DSM 6293, a genome-scale metabolic model of Terasakiella pusilla DSM 6293: 3 reactions and 3 genes.
The model file names no subsystems; reactions are grouped by the subsystem or pathway that their identifiers have in BiGG, VMH, KEGG or MetaCyc, so a group may be only a fragment of its pathway.

1. HSDx, EC 1.1.1.3
   L-Homoserine + NAD+ ⇌ L-Aspartate 4-semialdehyde + H+ + NADH  (cytosol)
   Genes: WP_028878473.1

2. L-allo-Threonine Aldolase, EC 4.1.2.5
   L-Allo-threonine → Acetaldehyde + Glycine  (cytosol)
   Genes: WP_028878721.1 or WP_028880390.1

3. Threonine aldolase, EC 4.1.2.5
   L-Threonine → Acetaldehyde + Glycine  (cytosol)
   Genes: WP_028878721.1 or WP_028880390.1

Genes: WP_028878473.1, WP_028878721.1, WP_028880390.1

Subsystem: Glycine, serine, alanine, and threonine metabolism